Clusters of the STRING functional association network
Organism: Bacillus atrophaeus

Mixed, incl. Sulfur relay system, and Reactive nitrogen species metabolic process: moaC, AJF84102.1, thiC, AJF84236.1, AJF84252.1, AJF84419.1, tenA, tenI, thiO, thiS, thiG, AJF84470.1, thiD, ykuL, AJF84718.1, mobA, AJF84720.1, AJF84721.1, mobB, AJF84723.1, moaD, hmp, AJF85855.1, cymR, AJF85894.1, moaB, thiI, AJF86051.1, AJF86210.1, AJF86279.1, AJF86288.1, AJF86294.1, sufB, AJF86343.1, sufS, sufD, sufC, AJF86408.1, modA, modB, moaA, narI, narJ, narH, narZ, AJF86769.1, AJF86771.1, AJF86772.1, pdxK, thiE, thiM, AJF87071.1, AJF87385.1, nirD, nirB, AJF87446.1, nirB-2, narK
Mixed, incl. Sulfur relay system, and Thiamine biosynthetic process: moaC, thiC, AJF84419.1, tenA, tenI, thiO, thiS, thiG, AJF84470.1, thiD, AJF84718.1, mobA, AJF84720.1, AJF84721.1, mobB, AJF84723.1, moaD, AJF85855.1, cymR, AJF85894.1, moaB, thiI, AJF86051.1, AJF86279.1, AJF86288.1, AJF86294.1, sufB, AJF86343.1, sufS, sufD, sufC, AJF86408.1, modA, modB, moaA, pdxK, thiE, thiM, AJF87071.1, AJF87385.1
Thiamine biosynthetic process, and Prosthetic group metabolic process: moaC, thiC, tenA, tenI, thiO, thiS, thiG, AJF84470.1, thiD, AJF84718.1, mobA, AJF84720.1, AJF84721.1, mobB, AJF84723.1, moaD, moaB, AJF86279.1, AJF86408.1, modA, modB, moaA, pdxK, thiE, thiM, AJF87071.1
Prosthetic group metabolic process, and Molybdate ion transport: moaC, mobA, AJF84720.1, AJF84721.1, mobB, AJF84723.1, moaD, moaB, AJF86408.1, modA, modB, moaA, AJF87071.1
Molybdenum cofactor biosynthesis: moaC, mobA, AJF84721.1, mobB, moaB, moaA
Thiamine biosynthetic process: tenA, tenI, thiO, thiS, thiG, AJF84470.1, thiD
SOS response, and Homologous recombination: recG, dprA, AJF85533.1, recO, recJ, ruvB, ruvA, uvrC, uvrA, uvrB, recR, mfd
Endodeoxyribonuclease complex, and CarD-like/TRCF domain: AJF85533.1, ruvB, ruvA, uvrC, uvrA, uvrB, mfd
Iron-sulfur cluster assembly, and RNA adenylyltransferase activity: AJF84419.1, AJF85855.1, cymR, AJF85894.1, thiI, AJF86051.1, AJF86288.1, AJF86294.1, sufB, AJF86343.1, sufS, sufD, sufC, AJF87385.1
Iron-sulfur cluster assembly, and Cysteine desulfurase activity: sufB, AJF86343.1, sufS, sufD, sufC
[2Fe-2S] cluster assembly, and RNA adenylyltransferase activity: AJF85855.1, cymR, AJF85894.1, thiI, AJF86051.1
Reactive nitrogen species metabolic process, and Toxin catabolic process: AJF84102.1, AJF84236.1, AJF84252.1, ykuL, hmp, AJF86210.1, narI, narJ, narH, narZ, AJF86769.1, AJF86771.1, AJF86772.1, nirD, nirB, AJF87446.1, nirB-2, narK
Nitrate assimilation: AJF86210.1, narI, narJ, narH, narZ, AJF86772.1, nirD, nirB, AJF87446.1, nirB-2, narK
Nitrite reductase activity, and Nitrate import: nirD, nirB, AJF87446.1, nirB-2, narK
Nitrate reductase complex, and Nitrate import: narI, narJ, narH, narZ, AJF86772.1
Porphyrin-containing compound biosynthetic process, and Sulfate assimilation: hemL, hemZ, AJF87681.1, AJF84323.1, AJF84324.1, hemE, hemH, hemG, AJF84329.1, AJF84330.1, cysC, sat, cysH, AJF84402.1, yitD, HemD, cysH-2, cysP, sat-2, cysC-2, cobA, AJF84848.1, sirC, AJF85036.1, AJF85779.1, hemL-2, AJF85920.1, AJF87762.1, hemC, AJF85922.1, hemA, nrnA, cysI, AJF86417.1, cobA-2
Porphyrin-containing compound biosynthetic process, and Sulfate assimilation: hemL, hemZ, hemE, hemH, hemG, cysC, sat, cysH, AJF84402.1, yitD, HemD, cysH-2, cysP, sat-2, cysC-2, cobA, AJF84848.1, sirC, AJF85779.1, hemL-2, AJF85920.1, AJF87762.1, hemC, AJF85922.1, hemA, nrnA, cysI, AJF86417.1, cobA-2
Sulfate assimilation, and Siroheme metabolic process: cysC, sat, cysH, cysH-2, cysP, sat-2, cysC-2, cobA, AJF84848.1, sirC, nrnA, cysI, AJF86417.1
Sulfate assimilation: cysC, sat, cysH, sat-2, cysC-2
Porphyrin biosynthesis, and Cytochrome C assembly protein: hemL, hemZ, hemE, hemH, hemG, HemD, AJF85779.1, hemL-2, AJF85920.1, AJF87762.1, hemC, AJF85922.1, hemA, cobA-2
Protoporphyrinogen IX metabolic process, and uroporphyrinogen-III synthase activity: hemL, HemD, hemL-2, AJF85920.1, AJF87762.1, hemC, hemA, cobA-2
Oxidoreductase activity, acting on the CH-CH group of donors, oxygen as acceptor, and Protoporphyrinogen IX metabolic process: hemZ, hemE, hemH, hemG, AJF85779.1
Mixed, incl. Heme catabolic process, and ABC-2 type transporter: AJF87681.1, AJF84323.1, AJF84324.1, AJF84329.1, AJF84330.1
Homologous recombination: recG, dprA, recO, recJ, recR
Mixed, incl. Antiporter activity, and Carbon utilization: AJF87689.1, AJF84504.1, AJF84505.1, AJF84506.1, AJF84507.1, AJF84508.1, AJF84509.1, oxdC, fnt, AJF85824.1, AJF85825.1, AJF85826.1, AJF86026.1, AJF86157.1, AJF86243.1, mrpA, mrpB, mrpC, mrpD, mrpE, mrpF, mrpG, oxdC-2, yvrL, AJF86523.1, fdhD, AJF86747.1, AJF86748.1, AJF87311.1, AJF87834.1, AJF87312.1, AJF87313.1, AJF87314.1
Mixed, incl. Cupin, and 4Fe-4S dicluster domain: AJF87689.1, AJF84504.1, AJF84505.1, AJF84506.1, AJF84507.1, AJF84508.1, AJF84509.1, oxdC, AJF85824.1, AJF85825.1, AJF85826.1, AJF86026.1, oxdC-2, yvrL, fdhD, AJF86747.1, AJF86748.1
Mixed, incl. Cupin, and 4Fe-4S dicluster domain: AJF84506.1, AJF84507.1, oxdC, AJF85824.1, AJF85825.1, AJF85826.1, AJF86026.1, oxdC-2, fdhD, AJF86747.1, AJF86748.1
4Fe-4S dicluster domain, and Protein of unknown function (DUF1641): AJF84506.1, AJF84507.1, AJF85824.1, AJF85825.1, AJF85826.1, fdhD
Cupin, and Malic enzyme, NAD binding domain: oxdC, AJF86026.1, oxdC-2, AJF86747.1, AJF86748.1
Mixed, incl. Domain of unknown function (DUF4352), and NUDIX domain: AJF87689.1, AJF84504.1, AJF84505.1, AJF84508.1, AJF84509.1
Antiporter activity, and Carbon utilization: fnt, AJF86157.1, AJF86243.1, mrpA, mrpB, mrpC, mrpD, mrpE, mrpF, mrpG, AJF86523.1, AJF87311.1, AJF87834.1, AJF87312.1, AJF87313.1, AJF87314.1
Mixed, incl. NADH-Ubiquinone oxidoreductase (complex I), chain 5 N-terminus, and Carbon utilization: AJF87311.1, AJF87834.1, AJF87312.1, AJF87313.1, AJF87314.1
Sodium:proton antiporter activity, and Antiporter activity: mrpA, mrpB, mrpC, mrpD, mrpE, mrpF, mrpG
Mixed, incl. Potassium ion transport, and Domain in cystathionine beta-synthase and other proteins.: sodit1, AJF84280.1, mgtE, AJF84643.1, htpX, AJF84645.1, AJF87695.1, AJF84739.1, AJF84740.1, AJF84741.1, AJF84742.1, ktrA, ktrB, AJF86209.1, AJF86211.1, AJF86213.1, AJF86214.1, AJF86215.1, mstX, AJF86217.1, ktrA-2
Mixed, incl. Potassium ion transport, and Actin: sodit1, mgtE, AJF84645.1, AJF87695.1, AJF84739.1, AJF84740.1, AJF84741.1, AJF84742.1, ktrA, ktrB, ktrA-2
Cation transport protein, and TrkA-C domain: mgtE, AJF84645.1, ktrA, ktrB, ktrA-2
Mixed, incl. Actin, and Amidine-lyase activity: AJF87695.1, AJF84739.1, AJF84740.1, AJF84741.1, AJF84742.1
UvrD/REP helicase N-terminal domain, and AAA domain: pcrA, ligA, AJF84004.1, AJF84482.1, helD
Mixed, incl. TrkA-N domain, and Transporter associated domain: AJF86213.1, AJF86214.1, AJF86215.1, mstX, AJF86217.1
Mixed, incl. Xenobiotic transport, and Domain of unknown function (DUF4901): AJF84388.1, AJF84389.1, AJF84390.1, AJF84756.1, AJF84757.1, AJF84758.1, AJF84759.1, AJF85105.1, AJF85107.1, AJF85295.1, dacB-2, AJF85296.1, rsbRC, AJF85346.1, AJF85347.1, AJF85348.1, AJF85349.1, AJF85351.1, AJF85354.1, zur, AJF87391.1, AJF87392.1, perR-2, AJF87394.1
